Valine, leucine, and isoleucine metabolism in Asaia astilbis JCM 15831
Subsystem of EMBL GEMs Asaia astilbis JCM 15831, a genome-scale metabolic model of Asaia astilbis JCM 15831. It holds 18 reactions and 9 genes.
The model file names no subsystems; reactions are grouped by the subsystem or pathway that their identifiers have in BiGG, VMH, KEGG or MetaCyc, so a group may be only a fragment of its pathway.

1. 3-hydroxyisobutyryl-CoA hydrolase, EC 3.1.2.4
   H2O + (S)-3-Hydroxyisobutyryl-CoA => CoA + H+ + 3-Hydroxy-2-methylpropanoate  (cytosol)

2. 3-hydroxyisobutyrate dehydrogenase, EC 1.1.1.35
   NAD+ + 3-Hydroxy-2-methylpropanoate => H+ + NADH + (S)-Methylmalonate semialdehyde  (cytosol)
   Genes: WP_025823156.1

3. Acetolactate synthase, EC 2.2.1.6
   H+ + 2 Pyruvate => (S)-2-Acetolactate + CO2  (cytosol)

4. Ketol-acid reductoisomerase (2,3-dihydroxy-3-methylbutanoate), EC 1.1.1.86
   (R)-2,3-Dihydroxy-3-methylbutanoate + NADP+ <=> (S)-2-Acetolactate + H+ + NADPH  (cytosol)
   Genes: WP_025824713.1

5. Acyl CoA dehydrogenase  isobutyryl CoA, EC 1.3.99.2
   O2 + 2 Isobutyryl-CoA => 2 H2O + 2 2-Methylprop-2-enoyl-CoA  (cytosol)
   Genes: WP_025822474.1

6. Dihydroxy-acid dehydratase (2,3-dihydroxy-3-methylbutanoate), EC 4.2.1.9
   (R)-2,3-Dihydroxy-3-methylbutanoate => 3-Methyl-2-oxobutanoate + H2O  (cytosol)

7. 2-isopropylmalate synthase, EC 2.3.3.13
   3-Methyl-2-oxobutanoate + Acetyl-CoA + H2O => 3-Carboxy-3-hydroxy-4-methylpentanoate + CoA + H+  (cytosol)
   Genes: WP_025822157.1

8. 2-isopropylmalate hydratase, EC 4.2.1.33
   2-Isopropylmaleate + H2O <=> 3-Carboxy-3-hydroxy-4-methylpentanoate  (cytosol)
   Genes: WP_035774072.1 or (WP_025823869.1 and WP_035774072.1)

9. Valine transaminase, EC 2.6.1.6
   2-Oxoglutarate + L-Valine <=> 3-Methyl-2-oxobutanoate + L-Glutamate  (cytosol)
   Genes: WP_025821836.1

10. Isoleucine transaminase, EC 2.6.1.42
   2-Oxoglutarate + L-Isoleucine <=> (S)-3-Methyl-2-oxopentanoate + L-Glutamate  (cytosol)
   Genes: WP_025821836.1

11. Leucine transaminase, EC 2.6.1.67
   2-Oxoglutarate + L-Leucine <=> 4-Methyl-2-oxopentanoate + L-Glutamate  (cytosol)
   Genes: WP_025821836.1

12. 3-isopropylmalate dehydrogenase, EC 1.1.1.85
   3-Carboxy-2-hydroxy-4-methylpentanoate + NAD+ => 3-Carboxy-4-methyl-2-oxopentanoate + H+ + NADH  (cytosol)
   Genes: WP_025823870.1

13. 2-Oxo-4-methyl-3-carboxypentanoate decarboxylation, EC 1.1.1.85
   3-Carboxy-4-methyl-2-oxopentanoate + H+ => 4-Methyl-2-oxopentanoate + CO2  (cytosol)
   Genes: none (spontaneous)

14. 3-isopropylmalate dehydratase, EC 4.2.1.33
   3-Carboxy-2-hydroxy-4-methylpentanoate <=> 2-Isopropylmaleate + H2O  (cytosol)
   Genes: WP_035774072.1 or (WP_025823869.1 and WP_035774072.1)

15. L-threonine deaminase, EC 4.3.1.19
   L-Threonine => 2-Oxobutanoate + Ammonium  (cytosol)
   Genes: WP_025824414.1

16. 2-aceto-2-hydroxybutanoate synthase, EC 2.2.1.6
   2-Oxobutanoate + H+ + Pyruvate => (S)-2-Aceto-2-hydroxybutanoate + CO2  (cytosol)

17. Ketol-acid reductoisomerase (2-Acetolactate), EC 1.1.1.86
   (S)-2-Aceto-2-hydroxybutanoate + H+ + NADPH <=> (R)-2,3-Dihydroxy-3-methylpentanoate + NADP+  (cytosol)
   Genes: WP_025824713.1

18. Dihydroxy-acid dehydratase (2,3-dihydroxy-3-methylpentanoate), EC 4.2.1.9
   (R)-2,3-Dihydroxy-3-methylpentanoate => (S)-3-Methyl-2-oxopentanoate + H2O  (cytosol)